# Pentose phosphate pathway - Gimesia panareensis
KEGG pathway gpn00030
Organism: Gimesia panareensis (Prokaryotes > Bacteria > Planctomycetota > Gimesia)
Derived from the reference map by orthology, which does not show that the pathway is active here.
Class: Metabolism > Carbohydrate metabolism

Pentose phosphate pathway (Pentose phosphate cycle) (module M00004, complete in this genome):
1) beta-D-Glucose 6-phosphate => D-Glucono-1,5-lactone 6-phosphate. beta-D-Glucose 6-phosphate + NADP+ <=> D-Glucono-1,5-lactone 6-phosphate + NADPH + H+ (R02736, EC 1.1.1.363, 1.1.1.49). Catalysed by glucose-6-phosphate 1-dehydrogenase: zwf (Pan110_51430). Alternatively: beta-D-Glucose 6-phosphate + NAD+ <=> D-Glucono-1,5-lactone 6-phosphate + NADH + H+ (R10907, EC 1.1.1.363). Catalysed by glucose-6-phosphate 1-dehydrogenase: zwf.
2) D-Glucono-1,5-lactone 6-phosphate => 6-Phospho-D-gluconate. D-Glucono-1,5-lactone 6-phosphate + H2O <=> 6-Phospho-D-gluconate (R02035, EC 3.1.1.31). Catalysed by 6-phosphogluconolactonase: pgl_1 (Pan110_22510), pgl_2 (Pan110_31480), pgl_3 (Pan110_33170), pgl_4 (Pan110_47230).
3) 6-Phospho-D-gluconate => D-Ribulose 5-phosphate. 6-Phospho-D-gluconate + NADP+ <=> D-Ribulose 5-phosphate + CO2 + NADPH + H+ (R01528, EC 1.1.1.44). Catalysed by 6-phosphogluconate dehydrogenase: gndA (Pan110_22430). Alternatively: 6-Phospho-D-gluconate + NAD+ <=> D-Ribulose 5-phosphate + CO2 + NADH + H+ (R10221, EC 1.1.1.343). Catalysed by 6-phosphogluconate dehydrogenase: gndA.
4) D-Ribulose 5-phosphate <=> D-Xylulose 5-phosphate (R01529, EC 5.1.3.1). Catalysed by ribulose-phosphate 3-epimerase: rpe (Pan110_24610).
5) From the product of step 3: D-Ribulose 5-phosphate <=> D-Ribose 5-phosphate. D-Ribose 5-phosphate <=> D-Ribulose 5-phosphate (R01056, EC 5.3.1.6). Catalysed by ribose 5-phosphate isomerase B: rpiB_1 (Pan110_07920), rpiB_2 (Pan110_11830).
6) D-Ribose 5-phosphate + D-Xylulose 5-phosphate <=> Sedoheptulose 7-phosphate + D-Glyceraldehyde 3-phosphate. Sedoheptulose 7-phosphate + D-Glyceraldehyde 3-phosphate <=> D-Ribose 5-phosphate + D-Xylulose 5-phosphate (R01641, EC 2.2.1.1). Catalysed by transketolase: dxs_2 (Pan110_54370), tktA (Pan110_54380).
7) Sedoheptulose 7-phosphate + D-Glyceraldehyde 3-phosphate <=> D-Erythrose 4-phosphate + D-Fructose 6-phosphate (R08575, EC 2.2.1.2). Catalysed by transaldolase: tal_1 (Pan110_50680).
8) D-Erythrose 4-phosphate + D-Xylulose 5-phosphate <=> D-Fructose 6-phosphate + D-Glyceraldehyde 3-phosphate. D-Fructose 6-phosphate + D-Glyceraldehyde 3-phosphate <=> D-Erythrose 4-phosphate + D-Xylulose 5-phosphate (R01067, EC 2.2.1.1). Catalysed by transketolase: dxs_2, tktA.
9) D-Fructose 6-phosphate <=> alpha-D-Glucose 6-phosphate. alpha-D-Glucose 6-phosphate <=> D-Fructose 6-phosphate (R13199, EC 5.3.1.9). Catalysed by glucose-6-phosphate isomerase: pgi (Pan110_03730).
10) alpha-D-Glucose 6-phosphate <=> beta-D-Glucose 6-phosphate (R02739, EC 5.3.1.9). Catalysed by glucose-6-phosphate isomerase: pgi.

Formaldehyde assimilation, ribulose monophosphate pathway (module M00345, partly present):
1) D-Ribulose 5-phosphate + Formaldehyde <=> D-arabino-Hex-3-ulose 6-phosphate (R05338, EC 4.1.2.43). Catalysed by 3-hexulose-6-phosphate synthase: hxlA (Pan110_58500).
2) D-arabino-Hex-3-ulose 6-phosphate <=> D-Fructose 6-phosphate. Reaction R05339. No gene is listed for this step.
3) D-Fructose 6-phosphate => D-Fructose 1,6-bisphosphate. ATP + D-Fructose 6-phosphate <=> ADP + D-Fructose 1,6-bisphosphate (R00756, EC 2.7.1.11). Catalysed by ATP-dependent phosphofructokinase / diphosphate-dependent phosphofructokinase: pfp (Pan110_04030), pfkA1_1 (Pan110_22450), pfkA1_2 (Pan110_28990).
4) D-Fructose 1,6-bisphosphate <=> D-Glyceraldehyde 3-phosphate. D-Fructose 1,6-bisphosphate <=> Glycerone phosphate + D-Glyceraldehyde 3-phosphate (R01068, EC 4.1.2.13). Catalysed by fructose-bisphosphate aldolase, class I: fda (Pan110_40930); fructose-bisphosphate aldolase, class II: fba (Pan110_10200).

Further reactions:
2-Dehydro-3-deoxy-6-phospho-D-gluconate <=> D-Glyceraldehyde 3-phosphate + Pyruvate (R05605, EC 4.1.2.14). Catalysed by 2-dehydro-3-deoxyphosphogluconate aldolase / (4S)-4-hydroxy-2-oxoglutarate aldolase: kdgA (Pan110_23950).
D-Ribose 5-phosphate <=> 5-Phospho-alpha-D-ribose 1-diphosphate. ATP + D-Ribose 5-phosphate <=> AMP + 5-Phospho-alpha-D-ribose 1-diphosphate (R01049, EC 2.7.6.1). Catalysed by ribose-phosphate pyrophosphokinase: prs_1 (Pan110_33590), prs_2 (Pan110_41450).
2-Dehydro-3-deoxy-D-gluconate => 2-Dehydro-3-deoxy-6-phospho-D-gluconate. ATP + 2-Dehydro-3-deoxy-D-gluconate <=> ADP + 2-Dehydro-3-deoxy-6-phospho-D-gluconate (R01541, EC 2.7.1.45). Catalysed by 2-dehydro-3-deoxygluconokinase: kdgK_2 (Pan110_58390).
D-Fructose 6-phosphate <=> D-Fructose 1,6-bisphosphate. Diphosphate + D-Fructose 6-phosphate <=> Orthophosphate + D-Fructose 1,6-bisphosphate (R00764, EC 2.7.1.90). Catalysed by ATP-dependent phosphofructokinase / diphosphate-dependent phosphofructokinase: pfp, pfkA1_1, pfkA1_2.
alpha-D-Glucose 6-phosphate <=> beta-D-Fructose 6-phosphate (R02740, EC 5.3.1.9). Catalysed by glucose-6-phosphate isomerase: pgi.
D-Glycerate => 2-Phospho-D-glycerate. D-Glycerate + ATP <=> 2-Phospho-D-glycerate + ADP (R08572, EC 2.7.1.165). Catalysed by glycerate 2-kinase: ttuD (Pan110_10130).
D-Glucono-1,5-lactone => D-Gluconic acid. D-Glucono-1,5-lactone + H2O <=> D-Gluconic acid (R01519, EC 3.1.1.17). Catalysed by gluconolactonase: gnl_1 (Pan110_02820), gnl_2 (Pan110_03780), gnl_3 (Pan110_10620), gnl_4 (Pan110_38180), gnl_5 (Pan110_42990).
D-Ribose <=> D-Ribose 5-phosphate. ATP + D-Ribose <=> ADP + D-Ribose 5-phosphate (R01051, EC 2.7.1.15). Catalysed by ribokinase: rbsK_1 (Pan110_08250), rbsK_2 (Pan110_21280).
alpha-D-Ribose 1-phosphate <=> D-Ribose 5-phosphate (R01057, EC 5.4.2.2). Catalysed by phosphoglucomutase: pgcA (Pan110_08580).
beta-D-Glucose <=> D-Glucono-1,5-lactone. beta-D-Glucose + NAD+ <=> D-Glucono-1,5-lactone + NADH + H+ (R01520, EC 1.1.1.47). Catalysed by glucose 1-dehydrogenase: ycdF (Pan110_57550).
beta-D-Glucose <=> D-Glucono-1,5-lactone. beta-D-Glucose + NADP+ <=> D-Glucono-1,5-lactone + NADPH + H+ (R01521, EC 1.1.1.47). Catalysed by glucose 1-dehydrogenase: ycdF.
2-Deoxy-D-ribose 5-phosphate <=> D-Glyceraldehyde 3-phosphate. 2-Deoxy-D-ribose 5-phosphate <=> D-Glyceraldehyde 3-phosphate + Acetaldehyde (R01066, EC 4.1.2.4). Catalysed by deoxyribose-phosphate aldolase: deoC1 (Pan110_43490).
Deoxyribose <=> 2-Deoxy-D-ribose 5-phosphate. 2-Deoxy-D-ribose 5-phosphate + ADP <=> Deoxyribose + ATP (R02750, EC 2.7.1.15). Catalysed by ribokinase: rbsK_1, rbsK_2.
D-Glucose => D-Glucono-1,5-lactone. D-Glucose + Ubiquinone <=> D-Glucono-1,5-lactone + Ubiquinol (R06620, EC 1.1.5.2). Catalysed by quinoprotein glucose dehydrogenase: gdhB_3 (Pan110_47870).
D-Glucosaminate-6-phosphate => 2-Dehydro-3-deoxy-6-phospho-D-gluconate. D-Glucosaminate-6-phosphate <=> 2-Dehydro-3-deoxy-6-phospho-D-gluconate + Ammonia (R10408, EC 4.3.1.29). Catalysed by D-glucosaminate-6-phosphate ammonia-lyase: selA (Pan110_14480).

Modules complete in this genome:
Pentose phosphate pathway (Pentose phosphate cycle) (M00004)
PRPP biosynthesis, ribose-5P => PRPP (M00005)
Pentose phosphate pathway, oxidative phase, glucose-6P => ribulose-5P (M00006)
Pentose phosphate pathway, non-oxidative phase, fructose-6P => ribose-5P (M00007)
